Tyrosine metabolism - Methanococcus maripaludis OS7
KEGG pathway mmao00350
Organism: Methanococcus maripaludis OS7 (Prokaryotes > Archaea > Methanobacteriota > Methanococcus)
Genes are placed on KEGG's reference pathway by orthology. The organism may not use every step.
Class: Metabolism > Amino acid metabolism

[Reactions]
  L-Tyrosine <=> 3-(4-Hydroxyphenyl)pyruvate. L-Tyrosine + 2-Oxoglutarate <=> 3-(4-Hydroxyphenyl)pyruvate + L-Glutamate (R00734, EC 2.6.1.1, 2.6.1.9). Catalysed by aspartate aminotransferase: MMOS7_11830; histidinol-phosphate aminotransferase: hisC (MMOS7_13240).
  L-Tyrosine => Tyramine. L-Tyrosine <=> Tyramine + CO2 (R00736, EC 4.1.1.25). Catalysed by tyrosine decarboxylase / aspartate 1-decarboxylase: mfmA (MMOS7_01620).
  3,4-Dihydroxyphenylethyleneglycol <=> 3,4-Dihydroxymandelaldehyde. 3,4-Dihydroxyphenylethyleneglycol + NAD+ <=> 3,4-Dihydroxymandelaldehyde + NADH + H+ (R04880, EC 1.1.1.1). Catalysed by alcohol dehydrogenase: MMOS7_08580.
